Gluconeogenesis in Pseudoalteromonas rubra

Class: Carbohydrate biosynthesis. Proteins placed by automatic annotation (unreviewed entries).

Member: pyruvate, water dikinase (EC 2.7.9.2). Genes: TW77_11740 (A0A0F4QLE7)
  pyruvate + ATP + H2O = phosphoenolpyruvate + AMP + phosphate + 2 H(+) [RHEA:11364]
Member: glucose-6-phosphate isomerase (EC 5.3.1.9). Genes: pgi (TW77_06785, A0A0F4QST7)
  alpha-D-glucose 6-phosphate = beta-D-fructose 6-phosphate [RHEA:11816]
Member: triose-phosphate isomerase (EC 5.3.1.1). Genes: tpiA (TW77_14850, A0A0F4QK06)
  D-glyceraldehyde 3-phosphate = dihydroxyacetone phosphate [RHEA:18585]
Member: phosphoenolpyruvate carboxykinase (ATP) (EC 4.1.1.49). Genes: pckA (TW77_21705, A0A0F4QEJ8)
  oxaloacetate + ATP = phosphoenolpyruvate + ADP + CO2 [RHEA:18617]
